One subsystem of EMBL GEMs Terracidiphilus gabretensis S55, a genome-scale metabolic model of Terracidiphilus gabretensis S55: 85 reactions and 57 genes.
The model file names no subsystems; reactions are grouped by the subsystem or pathway that their identifiers have in BiGG, VMH, KEGG or MetaCyc, so a group may be only a fragment of its pathway.

1. Adenosine deaminase, EC 3.5.4.4
   Adenosine + H+ + H2O => Inosine + Ammonium  (cytosol)
   Genes: WP_058187284.1 or WP_058187845.1

2. Inosine hydrolase, EC 3.2.2.8
   H2O + Inosine => Hypoxanthine + D-Ribose  (cytosol)
   Genes: WP_082662061.1

3. Hypoxanthine dehydrogenase, EC 1.17.1.4
   H2O + Hypoxanthine + Nicotinamide adenine dinucleotide => H+ + Nicotinamide adenine dinucleotide - reduced + Xanthine  (cytosol)
   Genes: WP_058189161.1 or WP_058189181.1 or WP_082662201.1

4. Purine-nucleoside phosphorylase (Xanthosine), EC 2.4.2.1
   Phosphate + Xanthosine <=> Alpha-D-Ribose 1-phosphate + Xanthine  (cytosol)
   Genes: WP_058189447.1

5. Purine-nucleoside phosphorylase (Adenosine), EC 2.4.2.1
   Adenosine + Phosphate <=> Adenine + Alpha-D-Ribose 1-phosphate  (cytosol)
   Genes: WP_058185516.1 or WP_058189447.1

6. Adenine deaminase, EC 3.5.4.2
   Adenine + H+ + H2O => Hypoxanthine + Ammonium  (cytosol)
   Genes: WP_058188657.1 or WP_058189503.1

7. Hypoxanthine phosphoribosyltransferase (Hypoxanthine), EC 2.4.2.8
   Hypoxanthine + 5-Phospho-alpha-D-ribose 1-diphosphate => IMP + Diphosphate  (cytosol)
   Genes: WP_058185641.1

8. Purine-nucleoside phosphorylase (Inosine), EC 2.4.2.15
   Inosine + Phosphate <=> Hypoxanthine + Alpha-D-Ribose 1-phosphate  (cytosol)
   Genes: WP_058189447.1

9. Purine-nucleoside phosphorylase (Deoxyinosine), EC 2.4.2.4
   Deoxyinosine + Phosphate <=> 2-Deoxy-D-ribose 1-phosphate + Hypoxanthine  (cytosol)
   Genes: WP_058189447.1

10. Deoxyuridine phosphorylase, EC 2.4.2.4
   Deoxyuridine + Phosphate <=> 2-Deoxy-D-ribose 1-phosphate + Uracil  (cytosol)
   Genes: WP_058189441.1 or WP_058189447.1

11. Purine-nucleoside phosphorylase (Deoxyadenosine), EC 2.4.2.1
   Deoxyadenosine + Phosphate <=> 2-Deoxy-D-ribose 1-phosphate + Adenine  (cytosol)
   Genes: WP_058189447.1

12. Purine-nucleoside phosphorylase (Deoxyguanosine), EC 2.4.2.4
   Deoxyguanosine + Phosphate <=> 2-Deoxy-D-ribose 1-phosphate + Guanine  (cytosol)
   Genes: WP_058189447.1

13. Thymidine phosphorylase, EC 2.4.2.4
   Phosphate + Thymidine <=> 2-Deoxy-D-ribose 1-phosphate + Thymine  (cytosol)
   Genes: WP_058189441.1

14. Guanine deaminase, EC 3.5.4.3
   Guanine + H+ + H2O => Ammonium + Xanthine  (cytosol)
   Genes: WP_058189188.1

15. Xanthine dehydrogenase, EC 1.17.1.4
   H2O + Nicotinamide adenine dinucleotide + Xanthine => H+ + Nicotinamide adenine dinucleotide - reduced + Urate  (cytosol)
   Genes: WP_058189161.1 or WP_058189181.1 or WP_082662201.1

16. Guanine phosphoribosyltransferase, EC 2.4.2.8
   Guanine + 5-Phospho-alpha-D-ribose 1-diphosphate => GMP + Diphosphate  (cytosol)
   Genes: WP_058185641.1 or WP_058189465.1

17. Guanylate kinase (GMP:ATP), EC 2.7.4.8
   ATP + GMP <=> ADP + GDP  (cytosol)
   Genes: WP_082661575.1

18. Purine-nucleoside phosphorylase (Guanosine), EC 2.4.2.15
   Guanosine + Phosphate <=> Guanine + Alpha-D-Ribose 1-phosphate  (cytosol)
   Genes: WP_058189447.1

19. Pyrimidine-nucleoside phosphorylase (uracil), EC 2.4.2.3
   Phosphate + Uridine <=> Alpha-D-Ribose 1-phosphate + Uracil  (cytosol)
   Genes: WP_058189441.1

20. Uracil phosphoribosyltransferase, EC 2.4.2.9
   5-Phospho-alpha-D-ribose 1-diphosphate + Uracil => Diphosphate + UMP  (cytosol)
   Genes: WP_058187851.1

21. 5'-nucleotidase (UMP), EC 3.1.3.5
   H2O + UMP => Phosphate + Uridine  (cytosol)
   Genes: WP_058187715.1

22. Uridine kinase  ATPUridine, EC 2.7.1.48
   ATP + Uridine => ADP + H+ + UMP  (cytosol)
   Genes: WP_058189448.1

23. UMP kinase, EC 2.7.4.4
   ATP + UMP <=> ADP + UDP  (cytosol)
   Genes: WP_058185488.1 or WP_058187849.1

24. Uridine kinase (GTP:Uridine), EC 2.7.1.48
   GTP + Uridine => GDP + H+ + UMP  (cytosol)
   Genes: WP_058189448.1

25. Adenine phosphoribosyltransferase, EC 2.4.2.8
   Adenine + 5-Phospho-alpha-D-ribose 1-diphosphate => AMP + Diphosphate  (cytosol)
   Genes: WP_058189465.1

26. Adenylate kinase, EC 2.7.4.3
   AMP + ATP <=> 2 ADP  (cytosol)
   Genes: WP_058186101.1

27. Adentylate kinase (GTP), EC 2.7.4.4
   AMP + GTP <=> ADP + GDP  (cytosol)
   Genes: WP_058186101.1

28. Adenylate cyclase, EC 4.6.1.1
   ATP => CAMP + Diphosphate  (cytosol)
   Genes: WP_058187261.1

29. 3',5'-cyclic-nucleotide phosphodiesterase, EC 3.1.4.53
   CAMP + H2O => AMP + H+  (cytosol)
   Genes: WP_058186303.1 or WP_058186798.1 or WP_082662156.1

30. Adenosine kinase, EC 2.7.1.74
   Adenosine + ATP => ADP + AMP + H+  (cytosol)
   Genes: WP_058186101.1 or WP_058189864.1

31. Ap4A synthetase, EC 2.7.7
   2 ATP + H+ => P1,P4-Bis(5'-adenosyl) tetraphosphate + Diphosphate  (cytosol)
   Genes: WP_082662245.1

32. Ap4A hydrolase, EC 3.6.1.41
   P1,P4-Bis(5'-adenosyl) tetraphosphate + H2O => 2 ADP + 2 H+  (cytosol)
   Genes: WP_058187788.1

33. ATP amine hydrolysis (spontaneous), EC 3.5.4.18
   ATP + H+ + H2O => ITP + Ammonium  (cytosol)
   Genes: none (spontaneous)

34. Adentylate kinase (ITP)
   AMP + ITP <=> ADP + IDP  (cytosol)
   Genes: WP_058186101.1

35. Nucleoside triphosphate pyrophosphorylase (itp), EC 3.6.1.8
   H2O + ITP => H+ + IMP + Diphosphate  (cytosol)
   Genes: WP_058185893.1

36. Cytosine deaminase, EC 3.5.4.1
   Cytosine + H+ + H2O => Ammonium + Uracil  (cytosol)
   Genes: WP_058189671.1 or WP_082662202.1

37. Cytidine deaminase, EC 3.5.4.5
   Cytidine + H+ + H2O => Ammonium + Uridine  (cytosol)
   Genes: WP_082662273.1

38. Cytidine kinase (GTP), EC 2.7.1.48
   Cytidine + GTP => CMP + GDP + H+  (cytosol)
   Genes: WP_058189448.1

39. Cytidylate kinase (CMP), EC 2.7.4.25
   ATP + CMP <=> ADP + CDP  (cytosol)
   Genes: WP_058187849.1

40. Nucleoside-diphosphate kinase (ATP:CDP), EC 2.7.4.6
   ATP + CDP <=> ADP + CTP  (cytosol)
   Genes: WP_058187635.1

41. Nucleoside triphosphate pyrophosphorylase (ctp), EC 3.6.1.8
   CTP + H2O => CMP + H+ + Diphosphate  (cytosol)
   Genes: WP_082661562.1 or WP_082661767.1

42. Ribonucleoside triphosphate reductase  CTP, EC 1.17.4.2
   CTP + Reduced thioredoxin => DCTP + H2O + Oxidized thioredoxin  (cytosol)
   Genes: WP_082662196.1

43. DCTP deaminase, EC 3.5.4.13
   DCTP + H+ + H2O => DUTP + Ammonium  (cytosol)
   Genes: WP_058189527.1

44. DUTP diphosphatase, EC 3.6.1.23
   DUTP + H2O => DUMP + H+ + Diphosphate  (cytosol)
   Genes: WP_082662034.1

45. 5'-nucleotidase (dUMP), EC 3.1.3.89
   DUMP + H2O => Deoxyuridine + Phosphate  (cytosol)
   Genes: WP_058187715.1

46. Deoxyuridine kinase (ATP:Deoxyuridine), EC 2.7.1.21
   ATP + Deoxyuridine => ADP + DUMP + H+  (cytosol)
   Genes: WP_058188179.1

47. Uridylate kinase (dUMP), EC 2.7.4.9
   ATP + DUMP <=> ADP + DUDP  (cytosol)
   Genes: WP_058185488.1 or WP_058187849.1

48. Nucleoside-diphosphate kinase (ATP:dUDP), EC 2.7.4.6
   ATP + DUDP <=> ADP + DUTP  (cytosol)
   Genes: WP_058187635.1

49. Nucleoside-diphosphate kinase (ATP:dCDP), EC 2.7.4.6
   ATP + DCDP <=> ADP + DCTP  (cytosol)
   Genes: WP_058187635.1

50. Nucleoside triphosphate pyrophosphorylase (dctp), EC 3.6.1.65
   DCTP + H2O => DCMP + H+ + Diphosphate  (cytosol)
   Genes: WP_082661562.1 or WP_082661767.1

51. Cytidylate kinase (dCMP), EC 2.7.4.25
   ATP + DCMP <=> ADP + DCDP  (cytosol)
   Genes: WP_058187849.1

52. Ribonucleoside-diphosphate reductase (CDP), EC 1.17.4.1
   CDP + Reduced thioredoxin => DCDP + H2O + Oxidized thioredoxin  (cytosol)
   Genes: WP_058185734.1 or WP_058189039.1 or (WP_058187490.1 and WP_058187491.1) or (WP_058187490.1 and WP_058187491.1 and WP_082662196.1)

53. Deoxyadenosine deaminase, EC 3.5.4.4
   Deoxyadenosine + H+ + H2O => Deoxyinosine + Ammonium  (cytosol)
   Genes: WP_058187284.1 or WP_058187845.1

54. Deoxycytidine deaminase, EC 3.5.4.5
   Deoxycytidine + H+ + H2O => Deoxyuridine + Ammonium  (cytosol)
   Genes: WP_082662273.1

55. Diguanylate cyclase
   2 GTP => 2 Diphosphate + Cyclic diguanosine monophosphate  (cytosol)
   Genes: WP_058185794.1 or WP_058186202.1 or WP_058186306.1 or WP_058186753.1 or WP_058187575.1 or WP_058188040.1 or WP_058188344.1 or WP_058188717.1 or WP_058189458.1 or WP_082662246.1

56. GTP amine hydrolysis (spontaneous)
   GTP + H+ + H2O => Ammonium + XTP  (cytosol)
   Genes: none (spontaneous)

57. Nucleoside triphosphate pyrophosphorylase (xtp), EC 3.6.1.66
   H2O + XTP => H+ + Diphosphate + Xanthosine 5'-phosphate  (cytosol)
   Genes: WP_058185893.1

58. Guanylate cyclase, EC 4.6.1.2
   GTP => 3',5'-Cyclic GMP + Diphosphate  (cytosol)
   Genes: WP_058187261.1

59. 3',5'-cyclic-nucleotide phosphodiesterase, EC 3.1.4.35
   3',5'-Cyclic GMP + H2O => GMP + H+  (cytosol)
   Genes: WP_058186303.1 or WP_082662156.1

60. Linear diguanylate phosphodiesterase
   H2O + 5-Phosphoguanylyl(3->5)guanosine => 2 GMP + H+  (cytosol)

61. Nucleoside-diphosphate kinase (ATP:GDP), EC 2.7.4.6
   ATP + GDP <=> ADP + GTP  (cytosol)
   Genes: WP_058187635.1

62. Nucleoside-diphosphate kinase (ATP:UDP), EC 2.7.4.6
   ATP + UDP <=> ADP + UTP  (cytosol)
   Genes: WP_058187635.1

63. Nucleoside triphosphate pyrophosphorylase (utp), EC 3.6.1.8
   H2O + UTP => H+ + Diphosphate + UMP  (cytosol)
   Genes: WP_082661562.1

64. Ribonucleoside triphosphate reductase  UTP, EC 1.17.4.2
   Reduced thioredoxin + UTP => DUTP + H2O + Oxidized thioredoxin  (cytosol)
   Genes: WP_082662196.1

65. Nicotinate-nucleotide adenylyltransferase, EC 2.7.7.18
   ATP + H+ + Nicotinate D-ribonucleotide <=> Deamino-NAD+ + Diphosphate  (cytosol)
   Genes: WP_058187466.1

66. Nucleoside triphosphate pyrophosphorylase (gtp), EC 3.6.1.8
   GTP + H2O => GMP + H+ + Diphosphate  (cytosol)
   Genes: WP_082661562.1

67. Nucleoside triphosphate pyrophosphorylase (atp), EC 3.6.1.8
   ATP + H2O => AMP + H+ + Diphosphate  (cytosol)
   Genes: WP_082661562.1

68. Ribonucleoside-diphosphate reductase (ADP), EC 1.17.4.1
   ADP + Reduced thioredoxin => DADP + H2O + Oxidized thioredoxin  (cytosol)
   Genes: WP_058185734.1 or WP_058189039.1 or (WP_058187490.1 and WP_058187491.1) or (WP_058187490.1 and WP_058187491.1 and WP_082662196.1)

69. Deoxyadenylate kinase, EC 2.7.4.3
   ATP + DAMP <=> ADP + DADP  (cytosol)
   Genes: WP_058185695.1 or WP_058186101.1

70. Nucleoside-diphosphate kinase (ATP:dADP), EC 2.7.4.6
   ATP + DADP <=> ADP + DATP  (cytosol)
   Genes: WP_058187635.1

71. Nucleoside triphosphate pyrophosphorylase (datp), EC 3.6.1.19
   DATP + H2O => DAMP + H+ + Diphosphate  (cytosol)
   Genes: WP_082661562.1

72. Ribonucleoside-diphosphate reductase (GDP), EC 1.17.4.1
   GDP + Reduced thioredoxin => DGDP + H2O + Oxidized thioredoxin  (cytosol)
   Genes: WP_058185734.1 or WP_058189039.1 or (WP_058187490.1 and WP_058187491.1) or (WP_058187490.1 and WP_058187491.1 and WP_082662196.1)

73. Deoxyguanylate kinase (dGMP:ATP), EC 2.7.4.8
   ATP + DGMP <=> ADP + DGDP  (cytosol)
   Genes: WP_082661575.1

74. Nucleoside-diphosphate kinase (ATP:dGDP), EC 2.7.4.6
   ATP + DGDP <=> ADP + DGTP  (cytosol)
   Genes: WP_058187635.1

75. Nucleoside triphosphate pyrophosphorylase (dgtp), EC 3.6.1.19
   DGTP + H2O => DGMP + H+ + Diphosphate  (cytosol)
   Genes: WP_082661562.1

76. Nucleoside triphosphate tripolyhydrolase, EC 3.1.5.1
   DGTP + H2O => Deoxyguanosine + Inorganic triphosphate  (cytosol)
   Genes: WP_058188476.1

77. Ribonucleoside-diphosphate reductase (UDP), EC 1.17.4.1
   Reduced thioredoxin + UDP => DUDP + H2O + Oxidized thioredoxin  (cytosol)
   Genes: WP_058185734.1 or WP_058189039.1 or (WP_058187490.1 and WP_058187491.1) or (WP_058187490.1 and WP_058187491.1 and WP_082662196.1)

78. Ribonucleoside triphosphate reductase  ATP, EC 1.17.4.2
   ATP + Reduced thioredoxin => DATP + H2O + Oxidized thioredoxin  (cytosol)
   Genes: WP_082662196.1

79. Ribonucleoside triphosphate reductase  GTP, EC 1.17.4.2
   GTP + Reduced thioredoxin => DGTP + H2O + Oxidized thioredoxin  (cytosol)
   Genes: WP_082662196.1

80. Xanthosine hydrolase, EC 3.2.2.1
   H2O + Xanthosine => D-Ribose + Xanthine  (cytosol)
   Genes: WP_082662061.1

81. DTMP kinase, EC 2.7.4.9
   ATP + DTMP <=> ADP + DTDP  (cytosol)
   Genes: WP_058185987.1

82. Nucleoside-diphosphate kinase (ATP:dTDP), EC 2.7.4.6
   ATP + DTDP <=> ADP + DTTP  (cytosol)
   Genes: WP_058187635.1

83. Nucleoside triphosphate pyrophosphorylase (dttp), EC 3.6.1.19
   DTTP + H2O => DTMP + H+ + Diphosphate  (cytosol)
   Genes: WP_082661562.1

84. 5'-nucleotidase (dTMP), EC 3.1.3.89
   DTMP + H2O => Phosphate + Thymidine  (cytosol)
   Genes: WP_058187715.1

85. Thymidine kinase (ATP:thymidine), EC 2.7.1.21
   ATP + Thymidine => ADP + DTMP + H+  (cytosol)
   Genes: WP_058188179.1

Subsystem: Nucleotide Salvage Pathway